# C5-Branched dibasic acid metabolism - Mammaliicoccus vitulinus
KEGG pathway mvt00660
Organism: Mammaliicoccus vitulinus (Prokaryotes > Bacteria > Bacilli > Mammaliicoccus)
Derived from the reference map by orthology, which does not show that the pathway is active here.
Class: Metabolism > Carbohydrate metabolism

[Isoleucine biosynthesis, pyruvate => 2-oxobutanoate (module M00535, partly present)]
Step 1: Pyruvate => (R)-2-Methylmalate. Reaction R07399. No gene is listed for this step.
Step 2: (R)-2-Methylmalate <=> 2-Methylmaleate. (R)-2-Methylmalate <=> 2-Methylmaleate + H2O (R03896, EC 4.2.1.35). Catalysed by 3-isopropylmalate/(R)-2-methylmalate dehydratase large subunit: leuC (I6J10_07660); 3-isopropylmalate/(R)-2-methylmalate dehydratase small subunit: leuD (I6J10_07665).
Step 3: 2-Methylmaleate <=> D-erythro-3-Methylmalate. 2-Methylmaleate + H2O <=> D-erythro-3-Methylmalate (R03898, EC 4.2.1.35). Catalysed by 3-isopropylmalate/(R)-2-methylmalate dehydratase large subunit: leuC; 3-isopropylmalate/(R)-2-methylmalate dehydratase small subunit: leuD.
Step 4: D-erythro-3-Methylmalate <=> 2-Oxobutanoate. 2-Oxobutanoate + CO2 + NADH + H+ <=> D-erythro-3-Methylmalate + NAD+ (R00994, EC 1.1.1.85). Catalysed by 3-isopropylmalate dehydrogenase: leuB (I6J10_07655).

[Further reactions]
* Pyruvate => (S)-2-Acetolactate. (S)-2-Acetolactate + CO2 <=> 2 Pyruvate (R00226, EC 2.2.1.6). Catalysed by acetolactate synthase I/II/III large subunit: ilvB (I6J10_07635); acetolactate synthase I/III small subunit: ilvN (I6J10_07640).
* Itaconate <=> Itaconyl-CoA. ATP + Itaconate + CoA <=> ADP + Orthophosphate + Itaconyl-CoA (R02404, EC 6.2.1.5). Catalysed by succinyl-CoA synthetase alpha subunit: sucD (I6J10_03410); succinyl-CoA synthetase beta subunit: sucC (I6J10_03405).
